Triacylglycerol degradation in Oryzias sinensis

Class: Glycerolipid metabolism. Proteins placed by automatic annotation (unreviewed entries).

Member: triacylglycerol lipase (EC 3.1.1.3); hormone-sensitive lipase (EC 3.1.1.79). Genes: ENSOSIG00000011494.1 (A0A8C7Y196)
  a triacylglycerol + H2O = a diacylglycerol + a fatty acid + H(+) [RHEA:12044]
  1-(9Z-octadecenoyl)-glycerol + H2O = glycerol + (9Z)-octadecenoate + H(+) [RHEA:38487]
  1,2,3-tri-(9Z-octadecenoyl)-glycerol + H2O = di-(9Z)-octadecenoylglycerol + (9Z)-octadecenoate + H(+) [RHEA:38575]
  2-(9Z-octadecenoyl)-glycerol + H2O = glycerol + (9Z)-octadecenoate + H(+) [RHEA:38491]
  1,2-di-(9Z-octadecenoyl)-glycerol + (9Z)-octadecenoate + H(+) = 1,2,3-tri-(9Z-octadecenoyl)-glycerol + H2O [RHEA:38379]
  2-(5Z,8Z,11Z,14Z-eicosatetraenoyl)-glycerol + H2O = glycerol + (5Z,8Z,11Z,14Z)-eicosatetraenoate + H(+) [RHEA:26132]
  all-trans-retinyl hexadecanoate + H2O = all-trans-retinol + hexadecanoate + H(+) [RHEA:13933]
  a monoacylglycerol + H2O = glycerol + a fatty acid + H(+) [RHEA:15245]
  a diacylglycerol + H2O = a monoacylglycerol + a fatty acid + H(+) [RHEA:32731]
  1,2-di-(9Z-octadecenoyl)-glycerol + H2O = (9Z-octadecenoyl)-glycerol + (9Z)-octadecenoate + H(+) [RHEA:38455]
  1,2-di-(9Z-octadecenoyl)-sn-glycerol + H2O = (9Z-octadecenoyl)-glycerol + (9Z)-octadecenoate + H(+) [RHEA:39935]
  2,3-di-(9Z)-octadecenoyl-sn-glycerol + H2O = 2-(9Z-octadecenoyl)-glycerol + (9Z)-octadecenoate + H(+) [RHEA:38383]
  1,2-di-(9Z-octadecenoyl)-glycerol + H2O = 2-(9Z-octadecenoyl)-glycerol + (9Z)-octadecenoate + H(+) [RHEA:38659]
  1,3-di-(9Z-octadecenoyl)-glycerol + H2O = 1-(9Z-octadecenoyl)-glycerol + (9Z)-octadecenoate + H(+) [RHEA:39939]
  cholesteryl (9Z-octadecenoate) + H2O = cholesterol + (9Z)-octadecenoate + H(+) [RHEA:33875]
  1-O-hexadecyl-2-acetyl-sn-glycerol + H2O = 1-O-hexadecyl-sn-glycerol + acetate + H(+) [RHEA:38563]
Member: triacylglycerol lipase (EC 3.1.1.3); hormone-sensitive lipase (EC 3.1.1.79). Genes: ENSOSIG00000011494.1 (A0A8C8DQC0)
  a triacylglycerol + H2O = a diacylglycerol + a fatty acid + H(+) [RHEA:12044]
  1-(9Z-octadecenoyl)-glycerol + H2O = glycerol + (9Z)-octadecenoate + H(+) [RHEA:38487]
  1,2,3-tri-(9Z-octadecenoyl)-glycerol + H2O = di-(9Z)-octadecenoylglycerol + (9Z)-octadecenoate + H(+) [RHEA:38575]
  2-(9Z-octadecenoyl)-glycerol + H2O = glycerol + (9Z)-octadecenoate + H(+) [RHEA:38491]
  1,2-di-(9Z-octadecenoyl)-glycerol + (9Z)-octadecenoate + H(+) = 1,2,3-tri-(9Z-octadecenoyl)-glycerol + H2O [RHEA:38379]
  2-(5Z,8Z,11Z,14Z-eicosatetraenoyl)-glycerol + H2O = glycerol + (5Z,8Z,11Z,14Z)-eicosatetraenoate + H(+) [RHEA:26132]
  2,3-di-(9Z)-octadecenoyl-sn-glycerol + H2O = 2-(9Z-octadecenoyl)-glycerol + (9Z)-octadecenoate + H(+) [RHEA:38383]
  1,2-di-(9Z-octadecenoyl)-glycerol + H2O = 2-(9Z-octadecenoyl)-glycerol + (9Z)-octadecenoate + H(+) [RHEA:38659]
  1,3-di-(9Z-octadecenoyl)-glycerol + H2O = 1-(9Z-octadecenoyl)-glycerol + (9Z)-octadecenoate + H(+) [RHEA:39939]
  a monoacylglycerol + H2O = glycerol + a fatty acid + H(+) [RHEA:15245]
  cholesteryl (9Z-octadecenoate) + H2O = cholesterol + (9Z)-octadecenoate + H(+) [RHEA:33875]
  a diacylglycerol + H2O = a monoacylglycerol + a fatty acid + H(+) [RHEA:32731]
  1,2-di-(9Z-octadecenoyl)-sn-glycerol + H2O = (9Z-octadecenoyl)-glycerol + (9Z)-octadecenoate + H(+) [RHEA:39935]
  all-trans-retinyl hexadecanoate + H2O = all-trans-retinol + hexadecanoate + H(+) [RHEA:13933]
  1-O-hexadecyl-2-acetyl-sn-glycerol + H2O = 1-O-hexadecyl-sn-glycerol + acetate + H(+) [RHEA:38563]
  1,2-di-(9Z-octadecenoyl)-glycerol + H2O = (9Z-octadecenoyl)-glycerol + (9Z)-octadecenoate + H(+) [RHEA:38455]
